MapMan bin: Phytohormone action > abscisic acid > biosynthesis
Species: Chlamydomonas reinhardtii
Database: MapMan bin assignment (PLAZA 5.0)
Identifier: 11.1.1
Parent bin: Phytohormone action > abscisic acid
Child terms with annotated genes: Phytohormone action > abscisic acid > biosynthesis > zeaxanthin epoxidase (ABA1) (1); Phytohormone action > abscisic acid > biosynthesis > neoxanthin synthase (ABA4) (2); Phytohormone action > abscisic acid > biosynthesis > neoxanthin biosynthesis cofactor (NXD1) (1); Phytohormone action > abscisic acid > biosynthesis > xanthoxin oxidase molybdopterin sulfurase (ABA3) (1)

Phytohormone action > abscisic acid > biosynthesis > zeaxanthin epoxidase (ABA1) (1):
- CHLRE_02g082550v5 (uncharacterized protein)

Phytohormone action > abscisic acid > biosynthesis > neoxanthin synthase (ABA4) (2):
- CHLRE_06g255300v5 (uncharacterized protein)
- CHLRE_03g207000v5 (uncharacterized protein)

Phytohormone action > abscisic acid > biosynthesis > neoxanthin biosynthesis cofactor (NXD1) (1):
- CHLRE_03g194450v5 (uncharacterized protein)

Phytohormone action > abscisic acid > biosynthesis > xanthoxin oxidase molybdopterin sulfurase (ABA3) (1):
CHLRE_02g142351v5
